A KEGG organism pathway
Organism: Burkholderia mallei NCTC 10247 (Prokaryotes > Bacteria > Betaproteobacteria > Burkholderia)
Derived from the reference map by orthology, which does not show that the pathway is active here.

## Reactions
* Malonyl-CoA + Acyl-carrier protein => Malonyl-[acyl-carrier protein]. Malonyl-CoA + Acyl-carrier protein <=> CoA + Malonyl-[acyl-carrier protein] (R01626, EC 2.3.1.39). Catalysed by [acyl-carrier-protein] S-malonyltransferase: fabD (BM44_1398), mdcH (BM44_2485).
* Apo-[acyl-carrier protein] => Acyl-carrier protein. CoA + Apo-[acyl-carrier protein] <=> Adenosine 3',5'-bisphosphate + Acyl-carrier protein (R01625, EC 2.7.8.7). Catalysed by holo-[acyl-carrier protein] synthase: acpS (BM44_1414).

## Other genes on the map
* acpP (BM44_1400): acyl carrier protein [K02078]
* BM44_264: phosphopantetheine attachment site family protein [K02078]

The pathway described above: Mycolic acid biosynthesis - Burkholderia mallei NCTC 10247
KEGG pathway bmaz00074
Class: Metabolism > Lipid metabolism
